EMBL GEMs Sphingobacterium thalpophilum DSM 11723: PHAs Metabolism
Organism: Sphingobacterium thalpophilum DSM 11723
4 reactions and 1 gene.
The model file names no subsystems; reactions are grouped by the subsystem or pathway that their identifiers have in BiGG, VMH, KEGG or MetaCyc, so a group may be only a fragment of its pathway.

- (R)-3-Hydroxydodecanoyl-[acyl-carrier protein] + Coenzyme A <-> Acyl carrier protein + (R)-3-Hydroxydodecanoyl-CoA in the cytosol. 3 Hydroxyacyl ACPCoA Transacylase, no gene assigned.
- (R)-3-Hydroxytetradecanoyl-[acyl-carrier protein] + Coenzyme A <-> Acyl carrier protein + (R)-3-hydroxytetradecanoyl-coa in the cytosol. 3 Hydroxyacyl ACPCoA Transacylase, no gene assigned.
- 3-Oxotetradecanoyl-CoA + H+ + Nicotinamide adenine dinucleotide phosphate - reduced <-> Nicotinamide adenine dinucleotide phosphate + (R)-3-hydroxytetradecanoyl-coa in the cytosol. 3R  3 Hydroxyacyl CoANADP oxidoreductase (EC 1.1.1.36), encoded by FGL37_RS20605.
- 3-Oxododecanoyl-CoA + H+ + Nicotinamide adenine dinucleotide phosphate - reduced <-> Nicotinamide adenine dinucleotide phosphate + (R)-3-Hydroxydodecanoyl-CoA in the cytosol. R  Hydroxyacyl CoANADP oxidoreductase, encoded by FGL37_RS20605.